Organism: Cribrihabitans marinus. Proteins placed by automatic annotation (unreviewed entries).

Sub-pathway: 2-hydroxy-3-oxobutyl phosphate from D-ribulose 5-phosphate
Step 1 of 1: 3,4-dihydroxy-2-butanone-4-phosphate synthase (EC 4.1.99.12). Genes: ribB (SAMN05444007_105267, A0A1H6ZX04)
  D-ribulose 5-phosphate = (2S)-2-hydroxy-3-oxobutyl phosphate + formate + H(+) [RHEA:18457]

Sub-pathway: 5-amino-6-(D-ribitylamino)uracil from GTP
Step 1 of 4: GTP cyclohydrolase II (EC 3.5.4.25). Genes: ribA (SAMN05444007_104111, A0A1H6XQE2)
  GTP + 4 H2O = 2,5-diamino-6-hydroxy-4-(5-phosphoribosylamino)-pyrimidine + formate + 2 phosphate + 3 H(+) [RHEA:23704]
Step 2 of 4: diaminohydroxyphosphoribosylaminopyrimidine deaminase (EC 3.5.4.26); 5-amino-6-(5-phosphoribosylamino)uracil reductase (EC 1.1.1.193). Genes: SAMN05444007_101417 (A0A1H6RA59)
  2,5-diamino-6-hydroxy-4-(5-phosphoribosylamino)-pyrimidine + H2O + H(+) = 5-amino-6-(5-phospho-D-ribosylamino)uracil + NH4(+) [RHEA:21868]
  5-amino-6-(5-phospho-D-ribitylamino)uracil + NADP(+) = 5-amino-6-(5-phospho-D-ribosylamino)uracil + NADPH + H(+) [RHEA:17845]

Sub-pathway: riboflavin from 2-hydroxy-3-oxobutyl phosphate and 5-amino-6-(D-ribitylamino)uracil
Step 1 of 2: 6,7-dimethyl-8-ribityllumazine synthase (EC 2.5.1.78). Genes: ribH (SAMN05444007_105266, A0A1H7A540), ribH (SAMN05444007_111104, A0A1H7DG43)
  (2S)-2-hydroxy-3-oxobutyl phosphate + 5-amino-6-(D-ribitylamino)uracil = 6,7-dimethyl-8-(1-D-ribityl)lumazine + phosphate + 2 H2O + H(+) [RHEA:26152]

Pathway: riboflavin biosynthesis (cofactor biosynthesis) in Cribrihabitans marinus.
